# Hepatitis C - Hipposideros armiger (great roundleaf bat)
KEGG pathway hai05160
Organism: Hipposideros armiger (great roundleaf bat) (Eukaryotes > Animals > Mammals > Chiroptera)
Projected from a reference pathway through KEGG orthologs, so not all of it need apply to this organism.
Class: Human Diseases > Infectious disease: viral

Hepatitis C virus (HCV) is a major cause of chronic liver disease. The HCV employ several strategies to perturb host cell immunity. After invasion, HCV RNA genome functions directly as an mRNA in the cytoplasm of the host cell and forms membrane-associated replication complexes along with non-structural proteins. Viral RNA can trigger the RIG-I pathway and interferon production during this process. Translated HCV protein products regulate immune response to inhibit the action of interferon. HCV core and NS5A proteins appear to be the most important molecules with regulatory functions that modulate transcription, cellular proliferation, and apoptosis.

Interactions and regulation (reference wiring, genes placed by orthology)
* 2-5A activates 109382229 [OAS]/109382257 [OAS] and RNASEL.
* RIGI activates MAVS.
* MAVS indirectly activates CHUK/IKBKB/IKBKG.
* MAVS binds TRAF3.
* TRAF3 indirectly activates the complex of TBK1 + IKBKE.
* The complex of TBK1 + IKBKE activates IRF3/IRF7 by phosphorylation.
* IRF3/IRF7 induces expression of IFNB1/109374670 [IFNA], IFNG, TNF and CXCL10.
* CHUK/IKBKB/IKBKG phosphorylates NFKBIA.
* NFKB1/RELA dissociates from NFKBIA.
* NFKB1/RELA induces expression of TNF and CXCL10.
* EIF2AK2 activates EIF2S1.
* EIF2AK2 activates CHUK/IKBKB/IKBKG by phosphorylation.
* TLR3 activates TICAM1.
* TICAM1 activates TRAF3 and the complex of TRAF6 + RIPK1.
* IFNB1/109374670 [IFNA] activates the complex of IFNAR1 + IFNAR2.
* The complex of IFNAR1 + IFNAR2 binds JAK1/TYK2.
* JAK1/TYK2 activates STAT1/STAT2 by phosphorylation.
* STAT1/STAT2 binds IRF9.
* IRF9 induces expression of 109382229 [OAS]/109382257 [OAS], EIF2AK2, IRF7, MX2/109372656 [MX] and RSAD2.
* SOCS3 inhibits STAT1/STAT2.
* EGF activates EGFR.
* EGFR binds GRB2.
* GRB2 binds SOS2/SOS1.
* SOS2/SOS1 activates HRAS group (HRAS, KRAS, NRAS, 109385150 [HRAS]).
* HRAS group activates BRAF/RAF1/ARAF.
* BRAF/RAF1/ARAF activates MAP2K1/MAP2K2.
* MAP2K1/MAP2K2 activates MAPK3/MAPK1 by phosphorylation.
* PIK3R3 group (PIK3R3, PIK3R2, PIK3R1, PIK3CA, PIK3CD, PIK3CB) activates Phosphatidylinositol-3,4,5-trisphosphate.
* Phosphatidylinositol-3,4,5-trisphosphate activates AKT2 group (AKT2, AKT1, AKT3, 109385878 [AKT]) by phosphorylation.
* AKT2 group inhibits GSK3B, BAD and CDKN1A by phosphorylation.
* GSK3B inhibits CTNNB1.
* PPP2R1A group (PPP2R1A, PPP2R1B, PPP2R2C, PPP2R2D, PPP2R2A, PPP2CA, PPP2CB, 109392769 [PPP2R2]) indirectly inhibits STAT1/STAT2.
* PIAS1 inhibits STAT1/STAT2.
* YWHAB group (YWHAB, YWHAZ, YWHAQ, YWHAE, YWHAH, YWHAG) inhibits BRAF/RAF1/ARAF.
* TNF activates TNFRSF1A.
* TNFRSF1A binds TRADD.
* TRADD activates TRAF2 and FADD.
* TRAF2 indirectly activates CHUK/IKBKB/IKBKG.
* CHUK/IKBKB/IKBKG activates NFKBIA.
* FADD activates CASP8.
* CASP8 activates BID and CASP3.
* BID activates BAX and BAK1.
* BAK1 activates CYCS/109393551 [CYC].
* CYCS/109393551 [CYC] activates CASP9.
* CASP9 activates CASP3.
* BAX activates CYCS/109393551 [CYC].
* TP53 induces expression of CDKN1A.
* CDKN1A inhibits CDK2/CDK4/CDK6.
* CDK2/CDK4/CDK6 activates RB1.
* RB1 dissociates from E2F1/E2F2/E2F3.
* PSME3 activates the complex of RXRA + 109390175 [NR1H3].
* The complex of RXRA + 109390175 [NR1H3] induces expression of CCND1, CDK4 and MYC.
* The complex of RXRA + PPARA induces expression of CCND1, CDK4 and MYC.
* FASLG activates FAS.
* FAS activates FADD.
* CFLAR inhibits CASP8.
* APAF1 binds CASP9.

Genes
* PIK3CA (109372681): phosphatidylinositol 4,5-bisphosphate 3-kinase catalytic subunit alpha isoform isoform X1 [K00922; EC 2.7.1.153]
* PIK3CD (109381238): phosphatidylinositol 4,5-bisphosphate 3-kinase catalytic subunit delta isoform [K00922; EC 2.7.1.153]
* PIK3CB (109394108): phosphatidylinositol 4,5-bisphosphate 3-kinase catalytic subunit beta isoform [K00922; EC 2.7.1.153]
* RNASEL (109379163): 2-5A-dependent ribonuclease [K01165]
* APAF1 (109382336): apoptotic protease-activating factor 1 isoform X1 [K02084]
* CDK4 (109390747): cyclin-dependent kinase 4 isoform X1 [K02089; EC 2.7.11.22]
* CDK6 (109373596): cyclin-dependent kinase 6 isoform X1 [K02091; EC 2.7.11.22]
* CTNNB1 (109377341): catenin beta-1 [K02105]
* BAD (109384256): bcl2-associated agonist of cell death [K02158]
* BAX (109391068): apoptosis regulator BAX [K02159]
* CASP3 (109395706): caspase-3 isoform X1 [K02187; EC 3.4.22.56]
* CDK2 (109396882): cyclin-dependent kinase 2 isoform X1 [K02206; EC 2.7.11.22]
* FADD (109389315): FAS-associated death domain protein [K02373]
* NFKB1 (109372541): nuclear factor NF-kappa-B p105 subunit isoform X1 [K02580]
* PIK3R3 (109373811): phosphatidylinositol 3-kinase regulatory subunit gamma isoform X1 [K02649]
* PIK3R2 (109382484): phosphatidylinositol 3-kinase regulatory subunit beta [K02649]
* PIK3R1 (109395865): phosphatidylinositol 3-kinase regulatory subunit alpha isoform X1 [K02649]
* HRAS (109375639): GTPase HRas isoform X1 [K02833]
* 109385150: GTPase HRas-like [K02833]
* RIPK1 (109396595): receptor-interacting serine/threonine-protein kinase 1 isoform X1 [K02861; EC 2.7.11.1]
* GSK3B (109388396): glycogen synthase kinase-3 beta isoform X1 [K03083; EC 2.7.11.26]
* SOS2 (109375221): son of sevenless homolog 2 [K03099]
* SOS1 (109385471): son of sevenless homolog 1 isoform X1 [K03099]
* TNF (109373073): tumor necrosis factor isoform X1 [K03156]
* TNFRSF1A (109373644): tumor necrosis factor receptor superfamily member 1A [K03158]
* TRADD (109390108): tumor necrosis factor receptor type 1-associated DEATH domain protein isoform X1 [K03171]
* TRAF2 (109381672): TNF receptor-associated factor 2 [K03173; EC 2.3.2.27]
* TRAF3 (109381072): TNF receptor-associated factor 3 isoform X1 [K03174]
* TRAF6 (109381153): TNF receptor-associated factor 6 isoform X1 [K03175; EC 2.3.2.27]
* EIF2S1 (109382061): eukaryotic translation initiation factor 2 subunit 1 [K03237]
* EIF3E (109371828): translation initiation factor 3 subunit E [K03250]
* PPP2R1A (109377484): serine/threonine-protein phosphatase 2A 65 kDa regulatory subunit A alpha isoform [K03456]
* PPP2R1B (109388695): serine/threonine-protein phosphatase 2A 65 kDa regulatory subunit A beta isoform isoform X1 [K03456]
* PPP2R2C (109374120): protein phosphatase 2, regulatory subunit B, gamma [K04354]
* PPP2R2D (109383556): serine/threonine-protein phosphatase 2A 55 kDa regulatory subunit B delta isoform isoform X1 [K04354]
* PPP2R2A (109391741): serine/threonine-protein phosphatase 2A 55 kDa regulatory subunit B alpha isoform [K04354]
* 109392769: serine/threonine-protein phosphatase 2A 55 kDa regulatory subunit B beta isoform-like [K04354]
* EGF (109379436): pro-epidermal growth factor [K04357]
* EGFR (109388365): epidermal growth factor receptor isoform X1 [K04361; EC 2.7.10.1]
* GRB2 (109383688): growth factor receptor-bound protein 2 isoform X1 [K04364]
* BRAF (109395605): serine/threonine-protein kinase B-raf isoform X1 [K04365; EC 2.7.11.1]
* RAF1 (109384548): RAF proto-oncogene serine/threonine-protein kinase isoform X1 [K04366; EC 2.7.11.1]
* MAP2K1 (109385252): dual specificity mitogen-activated protein kinase kinase 1 isoform X1 [K04368; EC 2.7.12.2]
* MAP2K2 (109388626): dual specificity mitogen-activated protein kinase kinase 2 [K04369; EC 2.7.12.2]
* MAPK3 (109385803): mitogen-activated protein kinase 3 isoform X1 [K04371; EC 2.7.11.24]
* MAPK1 (109394900): mitogen-activated protein kinase 1 [K04371; EC 2.7.11.24]
* MYC (109383211): myc proto-oncogene protein [K04377]
* PPP2CA (109382627): serine/threonine-protein phosphatase 2A catalytic subunit alpha isoform isoform X1 [K04382; EC 3.1.3.16]
* PPP2CB (109382969): serine/threonine-protein phosphatase 2A catalytic subunit beta isoform [K04382; EC 3.1.3.16]
* FASLG (109385146): tumor necrosis factor ligand superfamily member 6 [K04389]
* FAS (109377126): tumor necrosis factor receptor superfamily member 6 [K04390]
* CASP8 (109379228): caspase-8 [K04398; EC 3.4.22.61]
* CASP9 (109381302): caspase-9 isoform X1 [K04399; EC 3.4.22.62]
* TP53 (109394672): cellular tumor antigen p53 isoform X1 [K04451]
* AKT2 (109374859): RAC-beta serine/threonine-protein kinase [K04456; EC 2.7.11.1]
* AKT1 (109381083): RAC-alpha serine/threonine-protein kinase [K04456; EC 2.7.11.1]
* AKT3 (109385353): RAC-gamma serine/threonine-protein kinase isoform X1 [K04456; EC 2.7.11.1]
* 109385878: RAC-beta serine/threonine-protein kinase-like isoform X1 [K04456; EC 2.7.11.1]
* CHUK (109379632): inhibitor of nuclear factor kappa-B kinase subunit alpha isoform X1 [K04467; EC 2.7.11.10]
* CCND1 (109389297): G1/S-specific cyclin-D1 isoform X1 [K04503]
* IFNG (109381671): interferon gamma [K04687]
* STAT3 (109395763): signal transducer and activator of transcription 3 isoform X1 [K04692]
* IRF9 (109393688): interferon regulatory factor 9 [K04693]
* SOCS3 (109383617): suppressor of cytokine signaling 3 [K04696]
* PIAS1 (109385229): E3 SUMO-protein ligase PIAS1 [K04706; EC 2.3.2.-]
* CFLAR (109379239): CASP8 and FADD-like apoptosis regulator isoform X1 [K04724]
* BID (109373303): BH3-interacting domain death agonist [K04726]
* NFKBIA (109383860): NF-kappa-B inhibitor alpha [K04734]
* RELA (109384322): transcription factor p65 isoform X1 [K04735]
* IFNAR1 (109373231): interferon alpha/beta receptor 1 [K05130]
* IFNAR2 (109373246): interferon alpha/beta receptor 2 isoform X1 [K05131]
* TLR3 (109395856): toll-like receptor 3 [K05401]
* TBK1 (109381695): LOW QUALITY PROTEIN: serine/threonine-protein kinase TBK1 [K05410; EC 2.7.11.10]
* IRF3 (109391076): interferon regulatory factor 3 [K05411]
* 109374670: interferon alpha [K05414]
* IFNB1 (109396418): interferon beta [K05415]
* TICAM1 (109388568): TIR domain-containing adapter molecule 1 [K05842]
* CLDN5 (109373192): claudin-5 [K06087]
* CLDN18 (109376288): claudin-18 isoform X1 [K06087]
* CLDN9 (109377824): claudin-9 [K06087]
* CLDN19 (109383405): claudin-19 [K06087]
* CLDN11 (109383442): claudin-11 [K06087]
* CLDN20 (109383601): claudin-20 [K06087]
* CLDN4 (109384976): claudin-4 [K06087]
* 109384999: claudin [K06087]
* CLDN15 (109385051): claudin-15 [K06087]
* CLDN23 (109387234): claudin-23 [K06087]
* CLDN34 (109387368): claudin-34 [K06087]
* CLDN8 (109389433): claudin-8 [K06087]
* CLDN17 (109389437): claudin-17 [K06087]
* CLDN14 (109391223): claudin-14 [K06087]
* CLDN2 (109392826): claudin-2 [K06087]
* CLDN10 (109394066): claudin-10 isoform X1 [K06087]
* CLDN7 (109394621): claudin-7 [K06087]
* CLDN25 (109394789): putative claudin-25 [K06087]
* CLDN12 (109395313): claudin-12 [K06087]
* 109395694: claudin [K06087]
* CLDN24 (109395695): putative claudin-24 [K06087]
* CLDN1 (109396107): claudin-1 [K06087]
* CLDN16 (109396260): LOW QUALITY PROTEIN: claudin-16 [K06087]
* OCLN (109375665): occludin [K06088]
* CD81 (109395912): CD81 antigen [K06508]
* RB1 (109387138): retinoblastoma-associated protein [K06618]
* E2F3 (109381623): transcription factor E2F3 isoform X1 [K06620]
* CDKN1A (109395991): cyclin-dependent kinase inhibitor 1 [K06625]
* YWHAE (109386914): 14-3-3 protein epsilon isoform X1 [K06630]
* PSME3 (109395718): proteasome activator subunit 3 (PA28 gamma) [K06698]
* IKBKB (109386279): inhibitor of nuclear factor kappa-B kinase subunit beta isoform X1 [K07209; EC 2.7.11.10]
* IKBKG (109377344): NF-kappa-B essential modulator isoform X1 [K07210]
* IKBKE (109386512): inhibitor of nuclear factor kappa-B kinase subunit epsilon isoform X1 [K07211; EC 2.7.11.10]
* PPARA (109387625): peroxisome proliferator-activated receptor alpha [K07294]
* KRAS (109389264): GTPase KRas isoform X1 [K07827]
* NRAS (109377015): GTPase NRas [K07828]
* RXRA (109381229): retinoic acid receptor RXR-alpha isoform X1 [K08524]
* 109390175: oxysterols receptor LXR-alpha [K08536]
* CYCS (109381354): cytochrome c [K08738]
* 109393551: cytochrome c [K08738]
* ARAF (109376563): serine/threonine-protein kinase A-Raf [K08845; EC 2.7.11.1]
* E2F2 (109386699): transcription factor E2F2 isoform X1 [K09389]
* IRF7 (109375630): interferon regulatory factor 7 isoform X1 [K09447]
* JAK1 (109384938): tyrosine-protein kinase JAK1 [K11217; EC 2.7.10.2]
* TYK2 (109391605): non-receptor tyrosine-protein kinase TYK2 isoform X1 [K11219; EC 2.7.10.2]
* STAT1 (109393276): signal transducer and activator of transcription 1-alpha/beta [K11220]
* STAT2 (109396910): signal transducer and activator of transcription 2 isoform X1 [K11221]
* LDLR (109391592): low-density lipoprotein receptor [K12473]
* RIGI (109371521): probable ATP-dependent RNA helicase DDX58 [K12646; EC 5.6.2.6]
* MAVS (109383826): mitochondrial antiviral-signaling protein [K12648]
* CXCL10 (109371167): C-X-C motif chemokine 10 [K12671]
* SCARB1 (109386032): scavenger receptor class B member 1 [K13885]
* BAK1 (109392454): bcl-2 homologous antagonist/killer isoform X1 [K14021]
* 109382229: LOW QUALITY PROTEIN: 2'-5'-oligoadenylate synthase 3-like [K14216; EC 2.7.7.84]
* 109382257: 2'-5'-oligoadenylate synthase 1-like [K14216; EC 2.7.7.84]
* MX2 (109372655): interferon-induced GTP-binding protein Mx2 [K14754]
* 109372656: interferon-induced GTP-binding protein Mx [K14754]
* RSAD2 (109384704): radical S-adenosyl methionine domain-containing protein 2 [K15045]
* EIF2AK2 (109385455): interferon-induced, double-stranded RNA-activated protein kinase [K16195; EC 2.7.11.1]
* YWHAB (109379983): 14-3-3 protein beta/alpha [K16197]
* YWHAZ (109382800): 14-3-3 protein zeta/delta [K16197]
* YWHAQ (109386669): 14-3-3 protein theta [K16197]
* YWHAH (109383089): 14-3-3 protein eta [K16198]
* YWHAG (109385039): 14-3-3 protein gamma [K16198]
* E2F1 (109377242): transcription factor E2F1 [K17454]
